One subsystem of pAo_draft (panAsp-GEM), a genome-scale metabolic model of Aspergillus oryzae: 9 reactions and 4 genes.

- trans-4-coumarate + ATP + CoA <-> 4-coumaroyl-CoA + AMP + diphosphate in the cytoplasm. 4-Coumarate:CoA ligase (AMP-forming) (EC 6.2.1.12), encoded by cluster_1 or cluster_1594. Added from OtherAsp via addRxnsAndMets()
- ATP + CoA + Caffeate <-> AMP + diphosphate + Caffeoyl-CoA in the cytoplasm. Caffeate:CoA ligase (AMP-forming); (EC 6.2.1.12), encoded by cluster_1 or cluster_1594. Added from OtherAsp via addRxnsAndMets()
- ATP + CoA + Ferulate <-> AMP + diphosphate + Feruloyl-CoA in the cytoplasm. Ferulate:CoA ligase (AMP-forming) (EC 6.2.1.12), encoded by cluster_1 or cluster_1594. Added from OtherAsp via addRxnsAndMets()
- ATP + CoA + Sinapate <-> AMP + diphosphate + Sinapoyl-CoA in the cytoplasm. Sinapate:CoA ligase (AMP-forming) (EC 6.2.1.12), encoded by cluster_1 or cluster_1594. Added from OtherAsp via addRxnsAndMets()
- ATP + cinnamate + CoA <-> AMP + diphosphate + Cinnamoyl-CoA in the cytoplasm. trans-Cinnamate:CoA ligase (AMP-forming) (EC 6.2.1.12), encoded by cluster_1 or cluster_1594. Added from OtherAsp via addRxnsAndMets()
- ATP + CoA + 5-Hydroxyferulic acid <-> AMP + diphosphate + 5-Hydroxyferuloyl-CoA in the cytoplasm. 4-coumarate:CoA ligase (AMP-forming) (EC 6.2.1.12), encoded by cluster_1 or cluster_1594. Added from OtherAsp via addRxnsAndMets()
- trans-4-coumarate <-> CO2 + 4-Hydroxystyrene in the mitochondrion. phenylacrylic acid decarboxylase (EC 4.1.1.102), encoded by cluster_17222. Added from OtherAsp via addRxnsAndMets()
- Caffeate -> CO2 + 3,4-Dihydroxystyrene in the mitochondrion. OtherAsp_R03367_Mitochondrion_Mitochondrion (EC 4.1.1.102), encoded by cluster_17222. Added from OtherAsp via addRxnsAndMets()
- L-phenylalanine <-> NH3 + cinnamate in the peroxisome. L-phenylalanine ammonia-lyase (trans-cinnamate-forming) (EC 4.3.1.24, 4.3.1.25), encoded by cluster_7495. Added from OtherAsp via addRxnsAndMets()

Genes: cluster_1, cluster_1594, cluster_17222, cluster_7495

Subsystem: Phenylpropanoid biosynthesis